A KEGG organism pathway
Organism: Pectobacterium aquaticum (Prokaryotes > Bacteria > Enterobacteria > Pectobacterium)
Derived from the reference map by orthology, which does not show that the pathway is active here.

[Reaction sequence 1]
Step 1: D-Galactose <=> alpha-D-Galactose (R10619, EC 5.1.3.3). Catalysed by aldose 1-epimerase: galM (DMB82_0014095).
Step 2: alpha-D-Galactose => alpha-D-Galactose 1-phosphate. ATP + alpha-D-Galactose <=> ADP + alpha-D-Galactose 1-phosphate (R01092, EC 2.7.1.6). Catalysed by galactokinase: galK (DMB82_0006780).
Step 3: alpha-D-Galactose 1-phosphate + UDP-glucose <=> UDP-alpha-D-galactose + D-Glucose 1-phosphate. UDP-glucose + alpha-D-Galactose 1-phosphate <=> D-Glucose 1-phosphate + UDP-alpha-D-galactose (R00955, EC 2.7.7.12). Catalysed by UDPglucose--hexose-1-phosphate uridylyltransferase: galT (DMB82_0006775).
Step 4: UDP-alpha-D-galactose <=> UDP-glucose. UDP-glucose <=> UDP-alpha-D-galactose (R00291, EC 5.1.3.2). Catalysed by UDP-glucose 4-epimerase: galE (DMB82_0014090).

[Reaction sequence 2]
Step 1: D-Galactonate => 2-Dehydro-3-deoxy-D-galactonate. D-Galactonate <=> 2-Dehydro-3-deoxy-D-galactonate + H2O (R03033, EC 4.2.1.6). Catalysed by galactonate dehydratase: dgoD (DMB82_0000155).
Step 2: 2-Dehydro-3-deoxy-D-galactonate => 2-Dehydro-3-deoxy-6-phospho-D-galactonate. ATP + 2-Dehydro-3-deoxy-D-galactonate <=> ADP + 2-Dehydro-3-deoxy-6-phospho-D-galactonate (R03387, EC 2.7.1.58). Catalysed by 2-dehydro-3-deoxygalactonokinase: DMB82_0000145.
Step 3: 2-Dehydro-3-deoxy-6-phospho-D-galactonate => D-Glyceraldehyde 3-phosphate. 2-Dehydro-3-deoxy-6-phospho-D-galactonate <=> Pyruvate + D-Glyceraldehyde 3-phosphate (R01064, EC 4.1.2.21). Catalysed by 2-dehydro-3-deoxyphosphogalactonate aldolase: DMB82_0000150.
Step 4: D-Glyceraldehyde 3-phosphate => 3-Phospho-D-glyceroyl phosphate. D-Glyceraldehyde 3-phosphate + Orthophosphate + NAD+ <=> 3-Phospho-D-glyceroyl phosphate + NADH + H+ (R01061, EC 1.2.1.12). Catalysed by glyceraldehyde 3-phosphate dehydrogenase (phosphorylating): gapA (DMB82_0011185).
Step 5: 3-Phospho-D-glyceroyl phosphate => 3-Phospho-D-glycerate. ATP + 3-Phospho-D-glycerate <=> ADP + 3-Phospho-D-glyceroyl phosphate (R01512, EC 2.7.2.3). Catalysed by phosphoglycerate kinase: pgk (DMB82_0017680).

[Further reactions]
D-Tagatose 6-phosphate <=> D-Tagatose 1,6-bisphosphate. D-Tagatose 6-phosphate + ATP <=> D-Tagatose 1,6-bisphosphate + ADP (R03236, EC 2.7.1.11). Catalysed by 6-phosphofructokinase 1: pfkA (DMB82_0000640), DMB82_0011225.
D-Tagatose 1,6-bisphosphate <=> Glycerone phosphate + D-Glyceraldehyde 3-phosphate (R01069, EC 4.1.2.40). Catalysed by tagatose 1,6-diphosphate aldolase: DMB82_0011255.
D-Tagatose 6-phosphate <=> D-Tagatose 1,6-bisphosphate. CTP + D-Tagatose 6-phosphate <=> CDP + D-Tagatose 1,6-bisphosphate (R03237, EC 2.7.1.11). Catalysed by 6-phosphofructokinase 1: pfkA, DMB82_0011225.
D-Tagatose 6-phosphate <=> D-Tagatose 1,6-bisphosphate. UTP + D-Tagatose 6-phosphate <=> UDP + D-Tagatose 1,6-bisphosphate (R03238, EC 2.7.1.11). Catalysed by 6-phosphofructokinase 1: pfkA, DMB82_0011225.
D-Tagatose 6-phosphate <=> D-Tagatose 1,6-bisphosphate. ITP + D-Tagatose 6-phosphate <=> IDP + D-Tagatose 1,6-bisphosphate (R03239, EC 2.7.1.11). Catalysed by 6-phosphofructokinase 1: pfkA, DMB82_0011225.
D-Galactose <=> D-Tagatose (R13545, EC 5.3.1.4). Catalysed by L-arabinose isomerase: araA (DMB82_0010870).
Lactose => alpha-D-Glucose + D-Galactose. Lactose + H2O <=> alpha-D-Glucose + D-Galactose (R01678, EC 3.2.1.23). Catalysed by beta-galactosidase: DMB82_0013530.
alpha-D-Glucose <=> alpha-D-Glucose 6-phosphate. ATP + alpha-D-Glucose <=> ADP + alpha-D-Glucose 6-phosphate (R01786, EC 2.7.1.2). Catalysed by glucokinase: glk (DMB82_0014035).
Galactan => D-Galactose. Galactan + H2O <=> D-Galactose + Galactan (R01105, EC 3.2.1.23). Catalysed by beta-galactosidase: DMB82_0013530; beta-galactosidase: DMB82_0006735.
alpha-D-Galactosyl-(1->3)-1D-myo-inositol <=> D-Galactose + myo-Inositol. alpha-D-Galactosyl-(1->3)-1D-myo-inositol + H2O <=> myo-Inositol + D-Galactose (R01194, EC 3.2.1.22). Catalysed by alpha-galactosidase: DMB82_0003845.
Raffinose => Sucrose. Raffinose + H2O <=> D-Galactose + Sucrose (R01103, EC 3.2.1.22). Catalysed by alpha-galactosidase: DMB82_0003845.
Sucrose => D-Glucose + D-Fructose. Sucrose + H2O <=> D-Fructose + D-Glucose (R00801, EC 3.2.1.20, 3.2.1.26). Catalysed by alpha-glucosidase: DMB82_0009835; beta-fructofuranosidase: DMB82_0001700.
Raffinose => Melibiose. Raffinose + H2O <=> Melibiose + D-Fructose (R02410, EC 3.2.1.26). Catalysed by beta-fructofuranosidase: DMB82_0001700.
Melibiose => D-Galactose + D-Glucose. Melibiose + H2O <=> D-Galactose + D-Glucose (R01101, EC 3.2.1.22). Catalysed by alpha-galactosidase: DMB82_0003845.
Stachyose => D-Galactose + Raffinose. Stachyose + H2O <=> Raffinose + D-Galactose (R03634, EC 3.2.1.22). Catalysed by alpha-galactosidase: DMB82_0003845.
Stachyose => D-Gal alpha 1->6D-Gal alpha 1->6D-Glucose. Stachyose + H2O <=> D-Gal alpha 1->6D-Gal alpha 1->6D-Glucose + D-Fructose (R03635, EC 3.2.1.26). Catalysed by beta-fructofuranosidase: DMB82_0001700.
D-Gal alpha 1->6D-Gal alpha 1->6D-Glucose => Melibiose + D-Galactose. D-Gal alpha 1->6D-Gal alpha 1->6D-Glucose + H2O <=> D-Galactose + Melibiose (R05549, EC 3.2.1.22). Catalysed by alpha-galactosidase: DMB82_0003845.
D-Glucose 1-phosphate <=> UDP-glucose. UTP + D-Glucose 1-phosphate <=> Diphosphate + UDP-glucose (R00289, EC 2.7.7.9). Catalysed by UTP--glucose-1-phosphate uridylyltransferase: galU (DMB82_0011095), DMB82_0013745.
D-Glucose 1-phosphate <=> alpha-D-Glucose 6-phosphate (R00959, EC 5.4.2.2). Catalysed by phosphoglucomutase: pgm (DMB82_0014365).
3-beta-D-Galactosyl-sn-glycerol <=> Glycerol + D-Galactose. 3-beta-D-Galactosyl-sn-glycerol + H2O <=> D-Galactose + Glycerol (R01104, EC 3.2.1.22). Catalysed by alpha-galactosidase: DMB82_0003845.
Epimelibiose <=> D-Mannose + D-Galactose. Epimelibiose + H2O <=> D-Mannose + D-Galactose (R01329, EC 3.2.1.22). Catalysed by alpha-galactosidase: DMB82_0003845.
Melibiitol <=> D-Sorbitol + D-Galactose. Melibiitol + H2O <=> D-Sorbitol + D-Galactose (R02926, EC 3.2.1.22). Catalysed by alpha-galactosidase: DMB82_0003845.

The pathway described above: Galactose metabolism - Pectobacterium aquaticum
KEGG pathway paqu00052
Class: Metabolism > Carbohydrate metabolism

[Modules complete in this genome]
Galactonate degradation, De Ley-Doudoroff pathway, galactonate => glycerate-3P (M00552)
Galactose degradation, Leloir pathway, galactose => alpha-D-glucose-1P (M00632)
UDP-Gal biosynthesis, Gal => UDP-Gal (M00554)
